LPS lipid A biosynthesis in Mariniradius saccharolyticus AK6

Class: Bacterial outer membrane biogenesis. Proteins placed by automatic annotation (unreviewed entries).

Member: UDP-3-O-(3-hydroxymyristoyl)glucosamine N-acyltransferase (EC 2.3.1.191). Genes: lpxD (C943_00299, M7XWY6)
  a UDP-3-O-[(3R)-3-hydroxyacyl]-alpha-D-glucosamine + a (3R)-hydroxyacyl-[ACP] = a UDP-2-N,3-O-bis[(3R)-3-hydroxyacyl]-alpha-D-glucosamine + holo-[ACP] + H(+) [RHEA:53836]
